Organism: Medicago truncatula
Source: MapMan bin assignment (PLAZA 5.0)

Genes assigned to this bin (2):
- Medtr1g093990
- Medtr5g025470

MapMan bin: Phytohormone action > cytokinin > transport > cytokinin transporter (ABCG14)
Identifier: 11.4.4.1
Parent bin: Phytohormone action > cytokinin > transport
